AGORA2 Campylobacter upsaliensis RM3195: Citric acid cycle
Organism: Campylobacter upsaliensis RM3195
20 reactions and 19 genes.

reaction | equation | compartment | EC | gene rule | PMID
SUCD4: succinate dehyrdogenase | FADH2 + Ubiquinone-8 ⇌ FAD + Ubiquinol-8 | cytosol | 1.3.99.1 | CUP_RS09205 and CUP_RS09210 | -
ACONTa: aconitase (half-reaction A, Citrate hydro-lyase) | Citrate ⇌ cis-Aconitate + H2O | cytosol | 4.2.1.3 | CUP_RS02365 | -
ACONTb: aconitase (half-reaction B, Isocitrate hydro-lyase) | cis-Aconitate + H2O ⇌ Isocitrate | cytosol | 4.2.1.3 | CUP_RS02365 | -
ICDHy: Isocitrate Dehydrogenase (NADP) | Isocitrate + NADP+ → 2-Oxoglutarate + CO2 + NADPH | cytosol | 1.1.1.42 | - | -
OOR2r: 2-oxoglutarate synthase (rev) | CO2 + Reduced ferredoxin + Succinyl-CoA ⇌ 2-Oxoglutarate + CoA + Oxidized ferredoxin + H+ | cytosol | 1.2.7.3 | CUP_RS03760 or CUP_RS03750 or CUP_RS03755 or CUP_RS03765 | -
CS: citrate synthase | Acetyl-CoA + H2O + Oxaloacetate → Citrate + CoA + H+ | cytosol | 2.3.3.1, 2.3.3.16, 2.3.3.3 | - | -
OAASr: Oxaloacetate synthase, reversible | Citrate + CoA + H+ ⇌ Acetyl-CoA + H2O + Oxaloacetate | cytosol | 2.3.3.1, 2.3.3.3, 4.1.3.7 | CUP_RS04790 | -
MDH: Malate Dehydrogenase | L-malate + NAD+ ⇌ H+ + NADH + Oxaloacetate | cytosol | 1.1.1.299, 1.1.1.37 | (CUP_RS03780 or WP_004276202.1 or WP_004275440.1) or (WP_004275440.1 or CUP_RS03780 or WP_004276202.1) | -
OAACLi: ITP oxaloacetate carboxy lyase adding ITP phosphoenolpyruvate forming, irreversible | ITP(3-) + Oxaloacetate → CO2 + IDP(3-) + Phosphoenolpyruvate | cytosol | - | CUP_RS02305 | -
PPCKr: phosphoenolpyruvate carboxykinase | ATP + Oxaloacetate ⇌ ADP + CO2 + Phosphoenolpyruvate | cytosol | 4.1.1.49 | CUP_RS00955 | -
FRD2: fumarate reductase | Fumarate + Menaquinol 8 → Menaquinone 8 + Succinate | cytosol | 1.3.99.1 | CUP_RS09210 or unknown genes and LDP95_RS05275 and unknown genes or (CUP_RS09205 and CUP_RS09210) | -
MDH3: Malate dehydrogenase (menaquinone 8 as acceptor) | L-malate + Menaquinone 8 → Menaquinol 8 + Oxaloacetate | cytosol | 1.1.5.4 | CUP_RS09235 or WP_004276545.1 | -
SUCD1: succinate dehydrogenase | FAD + Succinate ⇌ FADH2 + Fumarate | cytosol | 1.3.5.2 | (unknown gene and CUP_RS09210 and CUP_RS09205) or LDP95_RS05275 | -
FRD3: fumarate reductase | 2-Demethylmenaquinol 8 + Fumarate → 2-Demethylmenaquinone 8 + Succinate | cytosol | 1.3.99.1 | CUP_RS09210 or unknown genes and LDP95_RS05275 and unknown genes or (CUP_RS09210 and CUP_RS09205) | -
SUCDi: succinate dehydrogenase (irreversible) | Ubiquinone-8 + Succinate → Fumarate + Ubiquinol-8 | cytosol | 1.3.5.2 | CUP_RS09210 or unknown genes and LDP95_RS05275 and unknown genes or (CUP_RS09210 and CUP_RS09205) | -
FRD7: fumarate reductase | Fumarate + Ubiquinol-8 → Ubiquinone-8 + Succinate | cytosol | 1.3.99.1 | - | -
SUCOAS: succinyl-CoA synthetase (ADP-forming) | ATP + CoA + Succinate ⇌ ADP + phosphate + Succinyl-CoA | cytosol | 6.2.1.5 | CUP_RS03775 and CUP_RS03770 | -
FUM: Fumarase | Fumarate + H2O ⇌ L-malate | cytosol | 4.2.1.2 | CUP_RS02680 | -
MALFADOi: (S)-Malate:FAD oxidoreductase, irreversible | FAD + L-malate → FADH2 + Oxaloacetate | cytosol | - | WP_004276545.1 or CUP_RS09235 | -
MDH2: Malate dehydrogenase (ubiquinone 8 as acceptor) | L-malate + Ubiquinone-8 → Oxaloacetate + Ubiquinol-8 | cytosol | 1.1.5.4 | CUP_RS09235 or WP_004276545.1 | -

Genes: CUP_RS02365, CUP_RS09210, LDP95_RS05275, CUP_RS09205, CUP_RS02680, WP_004276545.1, CUP_RS09235, CUP_RS03780, WP_004276202.1, WP_004275440.1, CUP_RS02305, CUP_RS04790, CUP_RS03760, CUP_RS03750, CUP_RS03755, CUP_RS03765, CUP_RS00955, CUP_RS03775, CUP_RS03770